# Protein modification > acetylation > N-terminal acetylase (NAA70)

Organism: Selaginella moellendorffii
Source: MapMan bin assignment (PLAZA 5.0)

Genes assigned to this bin (1):
- SMO134G0014

Identifier: 18.2.6
Parent bin: Protein modification > acetylation
